Fatty acid degradation - Aeromicrobium chenweiae
KEGG pathway aez00071
Organism: Aeromicrobium chenweiae (Prokaryotes > Bacteria > Actinomycetota > Aeromicrobium)
The steps and any description are KEGG's general ones. This genome's genes are matched to them by orthology.
Class: Metabolism > Lipid metabolism

## beta-Oxidation (module M00087, complete in this genome)
Step 1: Palmitoyl-CoA => trans-Hexadec-2-enoyl-CoA. Palmitoyl-CoA + FAD <=> trans-Hexadec-2-enoyl-CoA + FADH2 (R01279, EC 1.3.3.6, 1.3.8.7, 1.3.8.8). Catalysed by acyl-CoA oxidase: C3E78_16365; acyl-CoA dehydrogenase: C3E78_01200, C3E78_02895, C3E78_02910, C3E78_08505, C3E78_17025, C3E78_17470; long-chain-acyl-CoA dehydrogenase: C3E78_17690.
Step 2: trans-Hexadec-2-enoyl-CoA <=> (S)-3-Hydroxyhexadecanoyl-CoA. (S)-3-Hydroxyhexadecanoyl-CoA <=> trans-Hexadec-2-enoyl-CoA + H2O (R04738, EC 4.2.1.17). Catalysed by enoyl-CoA hydratase: C3E78_04505, C3E78_12300; 3-hydroxyacyl-CoA dehydrogenase / enoyl-CoA hydratase / 3-hydroxybutyryl-CoA epimerase: C3E78_17675.
Step 3: (S)-3-Hydroxyhexadecanoyl-CoA <=> 3-Oxopalmitoyl-CoA. (S)-3-Hydroxyhexadecanoyl-CoA + NAD+ <=> 3-Oxopalmitoyl-CoA + NADH + H+ (R04737, EC 1.1.1.35). Catalysed by 3-hydroxyacyl-CoA dehydrogenase / enoyl-CoA hydratase / 3-hydroxybutyryl-CoA epimerase: C3E78_17675.
Step 4: 3-Oxopalmitoyl-CoA <=> Tetradecanoyl-CoA + Acetyl-CoA. Tetradecanoyl-CoA + Acetyl-CoA <=> CoA + 3-Oxopalmitoyl-CoA (R03991, EC 2.3.1.16). Catalysed by acetyl-CoA acyltransferase: C3E78_01225, C3E78_02930.
Step 5: Tetradecanoyl-CoA => trans-Tetradec-2-enoyl-CoA. Tetradecanoyl-CoA + FAD <=> trans-Tetradec-2-enoyl-CoA + FADH2 (R03990, EC 1.3.3.6, 1.3.8.7, 1.3.8.8). Catalysed by acyl-CoA oxidase: C3E78_16365; acyl-CoA dehydrogenase: C3E78_01200, C3E78_02895, C3E78_02910, C3E78_08505, C3E78_17025, C3E78_17470; long-chain-acyl-CoA dehydrogenase: C3E78_17690.
Step 6: trans-Tetradec-2-enoyl-CoA <=> (S)-3-Hydroxytetradecanoyl-CoA. (S)-3-Hydroxytetradecanoyl-CoA <=> trans-Tetradec-2-enoyl-CoA + H2O (R04740, EC 4.2.1.17). Catalysed by enoyl-CoA hydratase: C3E78_04505, C3E78_12300; 3-hydroxyacyl-CoA dehydrogenase / enoyl-CoA hydratase / 3-hydroxybutyryl-CoA epimerase: C3E78_17675.
Step 7: (S)-3-Hydroxytetradecanoyl-CoA <=> 3-Oxotetradecanoyl-CoA. (S)-3-Hydroxytetradecanoyl-CoA + NAD+ <=> 3-Oxotetradecanoyl-CoA + NADH (R04739, EC 1.1.1.35). Catalysed by 3-hydroxyacyl-CoA dehydrogenase / enoyl-CoA hydratase / 3-hydroxybutyryl-CoA epimerase: C3E78_17675.
Step 8: 3-Oxotetradecanoyl-CoA <=> Lauroyl-CoA + Acetyl-CoA. Lauroyl-CoA + Acetyl-CoA <=> CoA + 3-Oxotetradecanoyl-CoA (R03858, EC 2.3.1.16). Catalysed by acetyl-CoA acyltransferase: C3E78_01225, C3E78_02930.
Step 9: Lauroyl-CoA => 2-trans-Dodecenoyl-CoA. Lauroyl-CoA + FAD <=> 2-trans-Dodecenoyl-CoA + FADH2 (R03857, EC 1.3.3.6, 1.3.8.7, 1.3.8.8). Catalysed by acyl-CoA oxidase: C3E78_16365; acyl-CoA dehydrogenase: C3E78_01200, C3E78_02895, C3E78_02910, C3E78_08505, C3E78_17025, C3E78_17470; long-chain-acyl-CoA dehydrogenase: C3E78_17690.
Step 10: 2-trans-Dodecenoyl-CoA <=> (S)-3-Hydroxydodecanoyl-CoA. (S)-3-Hydroxydodecanoyl-CoA <=> 2-trans-Dodecenoyl-CoA + H2O (R04170, EC 4.2.1.17). Catalysed by enoyl-CoA hydratase: C3E78_04505, C3E78_12300; 3-hydroxyacyl-CoA dehydrogenase / enoyl-CoA hydratase / 3-hydroxybutyryl-CoA epimerase: C3E78_17675.
Step 11: (S)-3-Hydroxydodecanoyl-CoA <=> 3-Oxododecanoyl-CoA. (S)-3-Hydroxydodecanoyl-CoA + NAD+ <=> 3-Oxododecanoyl-CoA + NADH + H+ (R04741, EC 1.1.1.35). Catalysed by 3-hydroxyacyl-CoA dehydrogenase / enoyl-CoA hydratase / 3-hydroxybutyryl-CoA epimerase: C3E78_17675.
Step 12: 3-Oxododecanoyl-CoA <=> Decanoyl-CoA + Acetyl-CoA. Decanoyl-CoA + Acetyl-CoA <=> CoA + 3-Oxododecanoyl-CoA (R04742, EC 2.3.1.16). Catalysed by acetyl-CoA acyltransferase: C3E78_01225, C3E78_02930.
Step 13: Decanoyl-CoA => trans-Dec-2-enoyl-CoA. Decanoyl-CoA + FAD <=> trans-Dec-2-enoyl-CoA + FADH2 (R04754, EC 1.3.3.6, 1.3.8.7, 1.3.8.8). Catalysed by acyl-CoA oxidase: C3E78_16365; acyl-CoA dehydrogenase: C3E78_01200, C3E78_02895, C3E78_02910, C3E78_08505, C3E78_17025, C3E78_17470; long-chain-acyl-CoA dehydrogenase: C3E78_17690.
Step 14: trans-Dec-2-enoyl-CoA <=> (S)-Hydroxydecanoyl-CoA. (S)-Hydroxydecanoyl-CoA <=> trans-Dec-2-enoyl-CoA + H2O (R04744, EC 4.2.1.17). Catalysed by enoyl-CoA hydratase: C3E78_04505, C3E78_12300; 3-hydroxyacyl-CoA dehydrogenase / enoyl-CoA hydratase / 3-hydroxybutyryl-CoA epimerase: C3E78_17675.
Step 15: (S)-Hydroxydecanoyl-CoA <=> 3-Oxodecanoyl-CoA. Reaction R04743. No gene is listed for this step.
Step 16: 3-Oxodecanoyl-CoA <=> Octanoyl-CoA + Acetyl-CoA. Octanoyl-CoA + Acetyl-CoA <=> CoA + 3-Oxodecanoyl-CoA (R03778, EC 2.3.1.16). Catalysed by acetyl-CoA acyltransferase: C3E78_01225, C3E78_02930.
Step 17: Octanoyl-CoA => trans-Oct-2-enoyl-CoA. Octanoyl-CoA + FAD <=> trans-Oct-2-enoyl-CoA + FADH2 (R03777, EC 1.3.3.6, 1.3.8.7, 1.3.8.8). Catalysed by acyl-CoA oxidase: C3E78_16365; acyl-CoA dehydrogenase: C3E78_01200, C3E78_02895, C3E78_02910, C3E78_08505, C3E78_17025, C3E78_17470; long-chain-acyl-CoA dehydrogenase: C3E78_17690.
Step 18: trans-Oct-2-enoyl-CoA <=> (S)-3-Hydroxyoctanoyl-CoA. (S)-3-Hydroxyoctanoyl-CoA <=> trans-Oct-2-enoyl-CoA + H2O (R04746, EC 4.2.1.17). Catalysed by enoyl-CoA hydratase: C3E78_04505, C3E78_12300; 3-hydroxyacyl-CoA dehydrogenase / enoyl-CoA hydratase / 3-hydroxybutyryl-CoA epimerase: C3E78_17675.
Step 19: (S)-3-Hydroxyoctanoyl-CoA <=> 3-Oxooctanoyl-CoA. (S)-3-Hydroxyoctanoyl-CoA + NAD+ <=> 3-Oxooctanoyl-CoA + NADH + H+ (R04745, EC 1.1.1.35). Catalysed by 3-hydroxyacyl-CoA dehydrogenase / enoyl-CoA hydratase / 3-hydroxybutyryl-CoA epimerase: C3E78_17675.
Step 20: 3-Oxooctanoyl-CoA <=> Hexanoyl-CoA + Acetyl-CoA. Hexanoyl-CoA + Acetyl-CoA <=> CoA + 3-Oxooctanoyl-CoA (R04747, EC 2.3.1.16). Catalysed by acetyl-CoA acyltransferase: C3E78_01225, C3E78_02930.
Step 21: Hexanoyl-CoA => trans-Hex-2-enoyl-CoA. Hexanoyl-CoA + FAD <=> trans-Hex-2-enoyl-CoA + FADH2 (R04751, EC 1.3.3.6, 1.3.8.7, 1.3.8.8). Catalysed by acyl-CoA oxidase: C3E78_16365; acyl-CoA dehydrogenase: C3E78_01200, C3E78_02895, C3E78_02910, C3E78_08505, C3E78_17025, C3E78_17470; long-chain-acyl-CoA dehydrogenase: C3E78_17690.
Step 22: trans-Hex-2-enoyl-CoA <=> (S)-Hydroxyhexanoyl-CoA. (S)-Hydroxyhexanoyl-CoA <=> trans-Hex-2-enoyl-CoA + H2O (R04749, EC 4.2.1.17). Catalysed by enoyl-CoA hydratase: C3E78_04505, C3E78_12300; 3-hydroxyacyl-CoA dehydrogenase / enoyl-CoA hydratase / 3-hydroxybutyryl-CoA epimerase: C3E78_17675.
Step 23: (S)-Hydroxyhexanoyl-CoA <=> 3-Oxohexanoyl-CoA. (S)-Hydroxyhexanoyl-CoA + NAD+ <=> 3-Oxohexanoyl-CoA + NADH + H+ (R04748, EC 1.1.1.35). Catalysed by 3-hydroxyacyl-CoA dehydrogenase / enoyl-CoA hydratase / 3-hydroxybutyryl-CoA epimerase: C3E78_17675.
Step 24: 3-Oxohexanoyl-CoA <=> Butanoyl-CoA + Acetyl-CoA. Acetyl-CoA + Butanoyl-CoA <=> CoA + 3-Oxohexanoyl-CoA (R01177, EC 2.3.1.16, 2.3.1.9). Catalysed by acetyl-CoA C-acetyltransferase: C3E78_04205, C3E78_05175, C3E78_08105, C3E78_12355, C3E78_17680, C3E78_01225; acetyl-CoA acyltransferase: C3E78_01225, C3E78_02930.
Step 25: Butanoyl-CoA => Crotonoyl-CoA. Butanoyl-CoA + FAD <=> FADH2 + Crotonoyl-CoA (R01175, EC 1.3.3.6, 1.3.8.7). Catalysed by acyl-CoA oxidase: C3E78_16365; acyl-CoA dehydrogenase: C3E78_01200, C3E78_02895, C3E78_02910, C3E78_08505, C3E78_17025, C3E78_17470.
Step 26: Crotonoyl-CoA <=> (S)-3-Hydroxybutanoyl-CoA. (S)-3-Hydroxybutanoyl-CoA <=> Crotonoyl-CoA + H2O (R03026, EC 4.2.1.17). Catalysed by enoyl-CoA hydratase: C3E78_04505, C3E78_12300; 3-hydroxyacyl-CoA dehydrogenase / enoyl-CoA hydratase / 3-hydroxybutyryl-CoA epimerase: C3E78_17675.
Step 27: (S)-3-Hydroxybutanoyl-CoA <=> Acetoacetyl-CoA. (S)-3-Hydroxybutanoyl-CoA + NAD+ <=> Acetoacetyl-CoA + NADH + H+ (R01975, EC 1.1.1.35). Catalysed by 3-hydroxyacyl-CoA dehydrogenase / enoyl-CoA hydratase / 3-hydroxybutyryl-CoA epimerase: C3E78_17675.
Step 28: Acetoacetyl-CoA <=> Acetyl-CoA. 2 Acetyl-CoA <=> CoA + Acetoacetyl-CoA (R00238, EC 2.3.1.16, 2.3.1.9). Catalysed by acetyl-CoA C-acetyltransferase: C3E78_04205, C3E78_05175, C3E78_08105, C3E78_12355, C3E78_17680, C3E78_01225; acetyl-CoA acyltransferase: C3E78_01225, C3E78_02930.

## Further reactions
  Hexadecanoic acid <=> Palmitoyl-CoA. ATP + Hexadecanoic acid + CoA <=> AMP + Palmitoyl-CoA + Diphosphate (R01280, EC 6.2.1.3). Catalysed by long-chain-fatty-acid---CoA ligase: C3E78_01775, C3E78_05860, C3E78_07025, C3E78_07460, C3E78_15785.
  (S)-3-Hydroxybutanoyl-CoA <=> (R)-3-Hydroxybutanoyl-CoA (R03276, EC 5.1.2.3). Catalysed by 3-hydroxyacyl-CoA dehydrogenase / enoyl-CoA hydratase / 3-hydroxybutyryl-CoA epimerase: C3E78_17675.
  Glutaryl-CoA => Crotonoyl-CoA. Glutaryl-CoA + FAD <=> FADH2 + Crotonoyl-CoA + CO2 (R02487, EC 1.3.8.6). Catalysed by glutaryl-CoA dehydrogenase: C3E78_09625.
  Aldehyde <=> Fatty acid. Aldehyde + NAD+ + H2O <=> Fatty acid + NADH + H+ (R00631, EC 1.2.1.3). Catalysed by aldehyde dehydrogenase (NAD+): C3E78_02860.
  Fatty acid => omega-Hydroxy fatty acid. Fatty acid + Oxygen + 2 Reduced rubredoxin + 2 H+ <=> omega-Hydroxy fatty acid + 2 Oxidized rubredoxin + H2O (R01347, EC 1.14.15.3). Catalysed by alkane 1-monooxygenase: C3E78_03660.
  Oxidized rubredoxin => Reduced rubredoxin. 2 Reduced rubredoxin + NAD+ + H+ <=> 2 Oxidized rubredoxin + NADH (R02000, EC 1.18.1.3). Catalysed by 3-phenylpropionate/trans-cinnamate dioxygenase ferredoxin reductase component: C3E78_03675, C3E78_13680.
  Reduced rubredoxin + Alkane => Primary alcohol + Oxidized rubredoxin. Alkane + 2 Reduced rubredoxin + Oxygen + 2 H+ <=> 2 Oxidized rubredoxin + Primary alcohol + H2O (R02281, EC 1.14.15.3). Catalysed by alkane 1-monooxygenase: C3E78_03660.

## Modules complete in this genome
  beta-Oxidation, acyl-CoA synthesis (M00086)
  beta-Oxidation (M00087)
